MapMan bin: Protein biosynthesis > ribosome biogenesis > small ribosomal subunit (SSU) > SSU proteome > component RPS29
Species: Triticum turgidum
Database: MapMan bin assignment (PLAZA 5.0)
Identifier: 17.1.3.1.31
Parent bin: Protein biosynthesis > ribosome biogenesis > small ribosomal subunit (SSU) > SSU proteome

Genes assigned to this bin (2):
- TRITD5Av1G064680
- TRITD5Bv1G205610
